L-proline biosynthesis in Lacticaseibacillus manihotivorans DSM 13343 = JCM 12514

Class: Amino-acid biosynthesis. Proteins placed by automatic annotation (unreviewed entries).

Sub-pathway: L-glutamate 5-semialdehyde from L-glutamate
Step 1 of 2: glutamate 5-kinase (EC 2.7.2.11). Genes: proB (FD01_GL001124, A0A0R1QI42)
  L-glutamate + ATP = L-glutamyl 5-phosphate + ADP [RHEA:14877]
Step 2 of 2: glutamate-5-semialdehyde dehydrogenase (EC 1.2.1.41). Genes: proA (FD01_GL001125, A0A0R1QIZ3)
  L-glutamate 5-semialdehyde + phosphate + NADP(+) = L-glutamyl 5-phosphate + NADPH + H(+) [RHEA:19541]

Sub-pathway: L-proline from L-glutamate 5-semialdehyde
Step 1 of 1: pyrroline-5-carboxylate reductase (EC 1.5.1.2). Genes: proC (FD01_GL002681, A0A0R1QEG4)
  L-proline + NADP(+) = (S)-1-pyrroline-5-carboxylate + NADPH + 2 H(+) [RHEA:14109]
  L-proline + NAD(+) = (S)-1-pyrroline-5-carboxylate + NADH + 2 H(+) [RHEA:14105]
